Protein modification > phosphorylation > CMGC protein kinase superfamily > protein kinase (MAPK)
Arabidopsis thaliana, MapMan bin assignment (PLAZA 5.0)

Identifier: 18.4.3.6
Parent bin: Protein modification > phosphorylation > CMGC protein kinase superfamily

Genes assigned to this bin (20):
- MPK6 (MAP kinase 6)
- MPK7 (MAP kinase 7)
- MPK16 (mitogen-activated protein kinase 16)
- MPK17 (MAP kinase 17)
- MPK2 (mitogen-activated protein kinase homolog 2)
- MPK4 (MAP kinase 4)
- MPK5 (MAP kinase 5)
- MPK9 (MAP kinase 9)
- MPK20 (MAP kinase 20)
- MPK12 (mitogen-activated protein kinase 12)
- ATMPK13 (Protein kinase superfamily protein)
- ATMPK8 (Protein kinase superfamily protein)
- MPK11 (MAP kinase 11)
- MPK1 (mitogen-activated protein kinase 1)
- MPK3 (mitogen-activated protein kinase 3)
- MPK19 (MAP kinase 19)
- MPK15 (MAP kinase 15)
- MPK18 (mitogen-activated protein kinase 18)
- MPK14 (mitogen-activated protein kinase 14)
- MPK10 (MAP kinase 10)
